Organism: Ananas comosus
Source: MapMan bin assignment (PLAZA 5.0)

Genes assigned to this bin (3):
- LOC109709218 (probable sugar phosphate/phosphate translocator At3g11320)
- LOC109723991 (probable sugar phosphate/phosphate translocator At3g11320)
- Aco017683

MapMan bin: Solute transport > carrier-mediated transport > DMT superfamily > NST-TPT group > nucleotide sugar transporter (UUAT)
Identifier: 24.2.1.1.11
Parent bin: Solute transport > carrier-mediated transport > DMT superfamily > NST-TPT group
